# Coenzyme metabolism > prenylquinone biosynthesis > ubiquinone biosynthesis

Organism: Gossypium hirsutum
Source: MapMan bin assignment (PLAZA 5.0)

Coenzyme metabolism > prenylquinone biosynthesis > ubiquinone biosynthesis > 4-hydroxybenzoate:polyprenyl diphosphate transferase (COQ2) (6):
Gohir.A12G137600, Gohir.A12G137450, Gohir.D12G141600, Gohir.A12G137650, Gohir.D12G138100, Gohir.A12G134500

Coenzyme metabolism > prenylquinone biosynthesis > ubiquinone biosynthesis > hexaprenyldihydroxybenzoate O-methyltransferase (COQ3) (4):
Gohir.D01G165500, Gohir.A01G174300, Gohir.A01G174700, Gohir.D01G165850

Coenzyme metabolism > prenylquinone biosynthesis > ubiquinone biosynthesis > C-methyltransferase (COQ5) (2):
Gohir.A08G018200 Gohir.D08G028800

Coenzyme metabolism > prenylquinone biosynthesis > ubiquinone biosynthesis > hydroxylase (COQ6) (3):
- Gohir.D09G197033
- Gohir.A09G202800
- Gohir.D09G196900

Identifier: 7.8.3
Parent bin: Coenzyme metabolism > prenylquinone biosynthesis
Child terms with annotated genes: Coenzyme metabolism > prenylquinone biosynthesis > ubiquinone biosynthesis > 4-hydroxybenzoate:polyprenyl diphosphate transferase (COQ2) (6); Coenzyme metabolism > prenylquinone biosynthesis > ubiquinone biosynthesis > hexaprenyldihydroxybenzoate O-methyltransferase (COQ3) (4); Coenzyme metabolism > prenylquinone biosynthesis > ubiquinone biosynthesis > C-methyltransferase (COQ5) (2); Coenzyme metabolism > prenylquinone biosynthesis > ubiquinone biosynthesis > hydroxylase (COQ6) (3)
